One subsystem of ecModel_batch (Yeast-Species-GEMs, ec_Schizosaccharomyces_pombe_GEM), a genome-scale metabolic model of Schizosaccharomyces pombe: 37 reactions and 20 genes.

- CMP + H2O -> cytidine + phosphate in the cytoplasm. 5'-nucleotidase (CMP) (EC 3.1.3.-), encoded by SDT1 [YAI5_SCHPO].
- H2O + UMP -> phosphate + uridine in the cytoplasm. 5'-nucleotidase (UMP) (EC 3.1.3.-), encoded by SDT1 [YAI5_SCHPO].
- H2O + uridine -> D-ribose + uracil in the cytoplasm. uridine hydrolase (EC 3.2.2.3), encoded by URH1 [YD62_SCHPO].
- H2O + IMP + 7.391e-07 prot_O14349 -> inosine + phosphate in the cytoplasm. 5'-nucleotidase (IMP) (No1), encoded by ISN1 [ISN1_SCHPO].
- inosine + phosphate + 2.3343e-06 prot_Q9UTG1 -> alpha-D-ribose 1-phosphate(2-) + hypoxanthine in the cytoplasm. inosine phosphorylase (No1), encoded by PNP1 [PNPH_SCHPO].
- alpha-D-ribose 1-phosphate(2-) + guanine + 1.7581e-06 prot_Q9UTG1 -> guanosine + phosphate in the cytoplasm. guanosine phosphorylase (reversible) (No1), encoded by PNP1 [PNPH_SCHPO].
- guanosine + phosphate + 4.7081e-06 prot_Q9UTG1 -> alpha-D-ribose 1-phosphate(2-) + guanine in the cytoplasm. guanosine phosphorylase (No1), encoded by PNP1 [PNPH_SCHPO].
- alpha-D-ribose 1-phosphate(2-) + hypoxanthine + 2.1872e-06 prot_Q9UTG1 -> inosine + phosphate in the cytoplasm. inosine phosphorylase (reversible) (No1), encoded by PNP1 [PNPH_SCHPO].
- H2O [peroxisome] + NAD [peroxisome] + 0.11111 prot_Q9Y7J0 [cytoplasm] -> AMP [peroxisome] + 2 H+ [peroxisome] + NMN [peroxisome]. NAD diphosphatase (No1), encoded by NPY1 [NPY1_SCHPO].
- ATP + NAD + 6.8083e-06 prot_O13863 -> ADP + H+ + NADP(+) in the cytoplasm. NAD kinase (No1), encoded by UTR1 [YDU2_SCHPO].
- H2O + NADP(+) + succinic semialdehyde + 1.5783e-06 prot_Q9US47 -> 2 H+ + NADPH + succinate in the cytoplasm. succinate-semialdehyde dehydrogenase (NADP) (No1), encoded by UGA2 [SSDH1_SCHPO].
- ATP + NAD -> pmet_r_0766 in the mitochondrion. NAD kinase (arm), encoded by YEF1 [YEL041W] or UTR1 [YDU2_SCHPO] or POS5 [POS5_SCHPO].
- 6.8083e-06 prot_O13863 [cytoplasm] + pmet_r_0766 [mitochondrion] -> ADP [mitochondrion] + H+ [mitochondrion] + NADP(+) [mitochondrion]. NAD kinase (No1), encoded by UTR1 [YDU2_SCHPO].
- pmet_r_0766 [mitochondrion] + 0.00033069 prot_Q9UT98 [cytoplasm] -> ADP [mitochondrion] + H+ [mitochondrion] + NADP(+) [mitochondrion]. NAD kinase (No2), encoded by POS5 [POS5_SCHPO].
- H2O + NAD -> pmet_r_0767 in the nucleus. NAD nucleosidase nuclear (arm), encoded by SIR2 [SIR2_SCHPO] or HST4 [HST4_SCHPO] or HST1 [YOL068C] or HST2 [HST2_SCHPO].
- pmet_r_0767 [nucleus] + 5.8851e-06 prot_O94640 [cytoplasm] -> ADP-ribose [nucleus] + H+ [nucleus] + nicotinamide [nucleus]. NAD nucleosidase nuclear (No1), encoded by SIR2 [SIR2_SCHPO].
- pmet_r_0767 [nucleus] + 5.8851e-06 prot_Q9UR39 [cytoplasm] -> ADP-ribose [nucleus] + H+ [nucleus] + nicotinamide [nucleus]. NAD nucleosidase nuclear (No2), encoded by HST4 [HST4_SCHPO].
- pmet_r_0767 [nucleus] + 5.8851e-06 prot_Q9USN7 [cytoplasm] -> ADP-ribose [nucleus] + H+ [nucleus] + nicotinamide [nucleus]. NAD nucleosidase nuclear (No3), encoded by HST2 [HST2_SCHPO].
- ATP + NADH + 6.8083e-06 prot_O13863 -> ADP + H+ + NADPH in the cytoplasm. NADH kinase (No1), encoded by UTR1 [YDU2_SCHPO].
- ATP + NADH -> pmet_r_0772 in the mitochondrion. NADH kinase mitochondrial (arm), encoded by YEF1 [YEL041W] or UTR1 [YDU2_SCHPO] or POS5 [POS5_SCHPO].
- 6.8083e-06 prot_O13863 [cytoplasm] + pmet_r_0772 [mitochondrion] -> ADP [mitochondrion] + H+ [mitochondrion] + NADPH [mitochondrion]. NADH kinase mitochondrial (No1), encoded by UTR1 [YDU2_SCHPO].
- 1.7253e-05 prot_Q9UT98 [cytoplasm] + pmet_r_0772 [mitochondrion] -> ADP [mitochondrion] + H+ [mitochondrion] + NADPH [mitochondrion]. NADH kinase mitochondrial (No2), encoded by POS5 [POS5_SCHPO].
- H+ [mitochondrion] + nicotinate [mitochondrion] + PRPP [mitochondrion] + 0.0011111 prot_Q9UTK3 [cytoplasm] -> diphosphate [mitochondrion] + nicotinic acid D-ribonucleotide [mitochondrion]. NAPRtase (No1), encoded by NPT1 [NPT1_SCHPO].
- ATP [nucleus] + H+ [nucleus] + NMN [nucleus] + 5.1536e-06 prot_Q9UT53 [cytoplasm] -> diphosphate [nucleus] + NAD [nucleus]. nicotinamide-nucleotide adenylyltransferase (No1), encoded by NMA1 [NMAH_SCHPO].
- nicotinamide ribose + phosphate + 4.9603e-06 prot_Q09816 + 4.9603e-06 prot_Q10314 + 4.9603e-06 prot_Q9UTG1 -> alpha-D-ribose 1-phosphate(2-) + H+ + nicotinamide in the cytoplasm. purine-nucleoside phosphorylase (No1), encoded by URH1 [YD62_SCHPO] and MEU1 [MTAP_SCHPO] and PNP1 [PNPH_SCHPO].
- H2O + nicotinamide + 7.3099e-05 prot_Q9USS0 -> ammonium + nicotinate in the cytoplasm. nicotinamidase (No1), encoded by PNC1 [PNC1_SCHPO].
- H+ + nicotinate + PRPP + 0.0011111 prot_Q9UTK3 -> diphosphate + nicotinic acid D-ribonucleotide in the cytoplasm. NAPRtase (No1), encoded by NPT1 [NPT1_SCHPO].
- ATP + H+ + nicotinic acid D-ribonucleotide + 5.1536e-06 prot_Q9UT53 -> deamido-NAD(+) + diphosphate in the cytoplasm. nicotinate-nucleotide adenylyltransferase (No1), encoded by NMA1 [NMAH_SCHPO].
- ATP + deamido-NAD(+) + H2O + L-glutamine + 4.3403e-05 prot_O74940 -> AMP + diphosphate + H+ + L-glutamate + NAD in the cytoplasm. NAD synthase (No1), encoded by QNS1 [NADE_SCHPO].
- ATP + nicotinamide ribose + 0.0001634 prot_Q9C0W1 -> ADP + H+ + NMN in the cytoplasm. ribosylnicotinamide kinase (No1), encoded by NRK1 [NRK1_SCHPO].
- ATP + H+ + NMN -> pmet_r_0783 in the cytoplasm. nicotinamide-nucleotide adenylyltransferase (arm), encoded by POF1 [POF1L_SCHPO] or NMA1 [NMAH_SCHPO].
- pmet_r_0783 + 5.1536e-06 prot_Q9P7T7 -> diphosphate + NAD in the cytoplasm. nicotinamide-nucleotide adenylyltransferase (No1), encoded by POF1 [POF1L_SCHPO].
- pmet_r_0783 + 5.1536e-06 prot_Q9UT53 -> diphosphate + NAD in the cytoplasm. nicotinamide-nucleotide adenylyltransferase (No2), encoded by NMA1 [NMAH_SCHPO].
- ATP [nucleus] + deamido-NAD(+) [nucleus] + H2O [nucleus] + L-glutamine [nucleus] + 4.3403e-05 prot_O74940 [cytoplasm] -> AMP [nucleus] + diphosphate [nucleus] + H+ [nucleus] + L-glutamate [nucleus] + NAD [nucleus]. NAD synthase (No1), encoded by QNS1 [NADE_SCHPO].
- AMP [nucleus] + diphosphate [nucleus] + H+ [nucleus] + L-glutamate [nucleus] + NAD [nucleus] + 4.3403e-05 prot_O74940 [cytoplasm] -> ATP [nucleus] + deamido-NAD(+) [nucleus] + H2O [nucleus] + L-glutamine [nucleus]. NAD synthase (reversible) (No1), encoded by QNS1 [NADE_SCHPO].
- guanosine [mitochondrion] + phosphate [mitochondrion] + 4.7081e-06 prot_Q9UTG1 [cytoplasm] -> alpha-D-ribose 1-phosphate(2-) [mitochondrion] + guanine [mitochondrion]. guanosine phosphorylase (No1), encoded by PNP1 [PNPH_SCHPO].
- alpha-D-ribose 1-phosphate(2-) [mitochondrion] + guanine [mitochondrion] + 1.7581e-06 prot_Q9UTG1 [cytoplasm] -> guanosine [mitochondrion] + phosphate [mitochondrion]. guanosine phosphorylase (reversible) (No1), encoded by PNP1 [PNPH_SCHPO].

Genes: SDT1, URH1, ISN1, NPY1, UTR1, YEF1, POS5, SIR2, HST4, HST1, HST2, QNS1, NPT1, PNC1, POF1, NMA1, MEU1, PNP1, NRK1, UGA2

Subsystem: Nicotinate and nicotinamide metabolism